CTP biosynthesis via de novo pathway in Zoogloea dura

Class: Pyrimidine metabolism. Proteins placed by automatic annotation (unreviewed entries).

Sub-pathway: UDP from UMP (UMPK route)
Step 1 of 1: UMP kinase (EC 2.7.4.22). Genes: pyrH (HHL15_06415, A0A848FZM4)
  UMP + ATP = UDP + ADP [RHEA:24400]

Sub-pathway: CTP from UDP
Step 2 of 2: CTP synthase (glutamine hydrolyzing) (EC 6.3.4.2). Genes: pyrG (HHL15_02525, A0A848FZV6)
  UTP + L-glutamine + ATP + H2O = CTP + L-glutamate + ADP + phosphate + 2 H(+) [RHEA:26426]
  UTP + NH4(+) + ATP = CTP + ADP + phosphate + 2 H(+) [RHEA:16597]
  L-glutamine + H2O = L-glutamate + NH4(+) [RHEA:15889]
